Organism: Clostridium muellerianum. Proteins placed by automatic annotation (unreviewed entries).

Sub-pathway: L-serine from 3-phospho-D-glycerate
Step 2 of 3: phosphoserine transaminase (EC 2.6.1.52). Genes: serC (HBE96_15825, A0A7Y0HPD2)
  O-phospho-L-serine + 2-oxoglutarate = 3-phosphooxypyruvate + L-glutamate [RHEA:14329]
  4-(phosphooxy)-L-threonine + 2-oxoglutarate = (R)-3-hydroxy-2-oxo-4-phosphooxybutanoate + L-glutamate [RHEA:16573]

Pathway: L-serine biosynthesis (amino-acid biosynthesis) in Clostridium muellerianum.
